MapMan bin: Protein modification > acetylation > N-terminal acetylase (NatD)
Species: Sorghum bicolor
Database: MapMan bin assignment (PLAZA 5.0)
Identifier: 18.2.4
Parent bin: Protein modification > acetylation

Genes assigned to this bin (2):
- LOC8075214 (N-alpha-acetyltransferase 40)
- LOC8075215 (N-alpha-acetyltransferase 40)
